Organism: Rattus norvegicus

Inferred computationally, by protein orthology, from the curated human pathway; names of forms and residue numbers follow that pathway's proteins.

Steps in order:

Reaction 1: eNOS:Caveolin-1 complex binds to CaM
Reaction: 2 CALM1:4xCa2+ [cytosol] + eNOS:Caveolin-1 [plasma membrane] => eNOS:Caveolin-1:CaM [plasma membrane]
Catalysed by: eNOS:Caveolin-1 [plasma membrane], calmodulin binding (active unit: 2xPalmC-MyrG-NOS3 (Nos3))
Where:
  CALM1:4xCa2+ = complex of 4 Ca2+, CALM1 (Calm3)
  eNOS:Caveolin-1 = complex of CAV1, palmitoylated, myristoylated eNOS dimer
  palmitoylated, myristoylated eNOS dimer = complex of Zn2+, 2 2xPalmC-MyrG-NOS3 (Nos3), 2 FAD(3-), 2 FMN, 2 ferroheme
  2xPalmC-MyrG-NOS3 (Nos3): with S-palmitoyl-L-cysteine at 15, S-palmitoyl-L-cysteine at 26, N-myristoylglycine at 2
  ferroheme = ferroheme b(2-)
  eNOS:Caveolin-1:CaM = complex of 2 CALM1:4Ca2+, eNOS:Caveolin-1
  CALM1:4Ca2+ = complex of 4 Ca2+, CALM1 (Calm3)
Evidence (PubMed): 12842859, 9188442
Follows, from another pathway: eNOS associates with Caveolin-1
Next: step 2

Reaction 2: HSP90 binds eNOS:Caveolin-1:CaM complex
Reaction: eNOS:Caveolin-1:CaM [plasma membrane] + Hsp90aa1(2-732) [cytosol] => eNOS:Caveolin-1:CaM:HSP90 [plasma membrane] + CALM1:4xCa2+ [cytosol]
Catalysed by: Hsp90aa1(2-732) [cytosol], nitric-oxide synthase regulator activity
Where:
  eNOS:Caveolin-1:CaM:HSP90 = complex of Hsp90aa1(2-732), CALM1:4Ca2+, eNOS:Caveolin-1
Evidence (PubMed): 11988487, 12482742, 9580552
Next: step 3

Reaction 3: Caveolin-1 dissociates from eNOS:CaM:HSP90 complex
Reaction: eNOS:Caveolin-1:CaM:HSP90 [plasma membrane] => CAV1 [lipid droplet] + eNOS:CaM:HSP90 [plasma membrane]
Catalysed by: eNOS:Caveolin-1:CaM:HSP90 [plasma membrane], nitric-oxide synthase regulator activity (active unit: Hsp90aa1(2-732))
Where:
  eNOS:CaM:HSP90 = complex of Hsp90aa1(2-732), CALM1:4Ca2+, palmitoylated, myristoylated eNOS dimer
Evidence (PubMed): 10781589
Next: step 4

Reaction 4: AKT1 binds eNOS complex via HSP90
Reaction: p-T308,S473-AKT1 (Akt1) [cytosol] + eNOS:CaM:HSP90 [plasma membrane] => eNOS:CaM:HSP90:p-AKT1 [plasma membrane]
Catalysed by: eNOS:CaM:HSP90 [plasma membrane], enzyme-substrate adaptor activity (active unit: Hsp90aa1(2-732))
Where:
  p-T308,S473-AKT1 (Akt1): with O-phospho-L-threonine at 308, O-phospho-L-serine at 473
  eNOS:CaM:HSP90:p-AKT1 = complex of eNOS:CaM:HSP90, p-T308,S473-AKT1 (Akt1)
Evidence (PubMed): 11988487, 12799359
Follows, from another pathway: depalmitoylated eNOS translocates from plasma membrane
Next: step 5

Reaction 5: AKT1 phosphorylates eNOS
Reaction: ATP [cytosol] + eNOS:CaM:HSP90:p-AKT1 [plasma membrane] => p-S1177-eNOS:CaM:HSP90:p-AKT1 [plasma membrane] + H+ [cytosol] + ADP [cytosol]
Catalysed by: eNOS:CaM:HSP90:p-AKT1 [plasma membrane], protein serine/threonine kinase activity (active unit: p-T308,S473-AKT1 (Akt1)) (EC 2.7.11.-)
Where:
  p-S1177-eNOS:CaM:HSP90:p-AKT1 = complex of p-T308,S473-AKT1 (Akt1), CALM1:4xCa2+, Hsp90aa1(2-732), p-S1177-eNOS dimer
  p-S1177-eNOS dimer = complex of 2 BH4, Zn2+, 2 FAD(3-), 2 FMN, 2 ferroheme, 2 phospho-2xPalmC-MyrG-p-S1177-NOS3 (Nos3)
  BH4 = sapropterin
  phospho-2xPalmC-MyrG-p-S1177-NOS3 (Nos3): with O-phospho-L-serine at 1177, S-palmitoyl-L-cysteine at 15, S-palmitoyl-L-cysteine at 26, N-myristoylglycine at 2
Evidence (PubMed): 10376602, 10469573, 10376603
Next: step 6

Reaction 6: The cofactor BH4 is required for electron transfer in the eNOS catalytic cycle
Reaction: BH4 [cytosol] + p-S1177-eNOS:CaM:HSP90:p-AKT1 [plasma membrane] => p-S1177-eNOS:CaM:HSP90:p-AKT1:BH4 [plasma membrane]
Catalysed by: p-S1177-eNOS:CaM:HSP90:p-AKT1 [plasma membrane], tetrahydrobiopterin binding (active unit: phospho-2xPalmC-MyrG-p-S1177-NOS3 (Nos3))
Where:
  p-S1177-eNOS:CaM:HSP90:p-AKT1:BH4 = complex of BH4, p-S1177-eNOS:CaM:HSP90:p-AKT1
Evidence (PubMed): 19583767, 15476407
Next: step 7

Reaction 7: NO biosynthesis
Reaction: 3 NADPH + O2 + 2 L-Arg + H+ => 2 L-Citrulline + 3 NADP+ + 2 NO + 4 H2O
Takes place in: cytosol
Catalysed by: p-S1177-eNOS:CaM:HSP90:p-AKT1:BH4 [plasma membrane], nitric-oxide synthase activity (active unit: phospho-2xPalmC-MyrG-p-S1177-NOS3 (Nos3)) (EC 1.14.13.39)
Inhibitors (-): ADMA
Where:
  L-Arg = L-argininium(1+)
  L-Citrulline = L-citrulline zwitterion
  NO = nitric oxide
  ADMA = N(omega),N(omega)-dimethyl-L-argininium(1+)
Evidence (PubMed): 9173876, 15467163, 7526779, 1378832, 8782602

Reaction 8: RAC1 binds PAK1-3
Reaction: 2 p-VAV family:PIP3:RAC1:GTP [plasma membrane] + PAK1,2,3 dimer [cytosol] => 2 x p-VAV family:PIP3:RAC1:GTP:PAK 1-3 [plasma membrane]
Where:
  p-VAV family:PIP3:RAC1:GTP = complex of p-VAV family:PIP3, Rac1:GTP
  p-VAV family:PIP3 = complex of PIP3, p-VAV family
  PIP3 = 1-phosphatidyl-1D-myo-inositol 3,4,5-trisphosphate(7-)
  p-VAV family = any of phospho-Vav1 {O4'-phospho-L-tyrosine at 174}, phospho-Vav2, phospho-Vav3
  phospho-Vav2: with O4'-phospho-L-tyrosine at 172
  phospho-Vav3: with O4'-phospho-L-tyrosine at 173
  Rac1:GTP = complex of GTP, Rac1
  PAK1,2,3 dimer = any of PAK1 dimer, PAK2 dimer, PAK3 dimer
  PAK1 dimer = complex of 2 PAK1
  PAK2 dimer = complex of 2 PAK2
  PAK3 dimer = complex of 2 PAK3
  2 x p-VAV family:PIP3:RAC1:GTP:PAK 1-3 = complex of 2 p-VAV family:PIP3:RAC1:GTP, PAK1,2,3 dimer
Evidence (PubMed): 17060906, 9705280, 11804587
Follows, from another pathway: VAV exchanges GTP for GDP on RAC1, activating it
Next: step 9

Reaction 9: PAK1-3 dimer disassociates
Reaction: 2 x p-VAV family:PIP3:RAC1:GTP:PAK 1-3 => 2 p-VAV family:PIP3:RAC1:GTP:PAK 1-3
Takes place in: plasma membrane
Where:
  p-VAV family:PIP3:RAC1:GTP:PAK 1-3 = complex of p-VAV family:PIP3:RAC1:GTP, PAK1,2,3
  PAK1,2,3 = any of PAK1, PAK2, PAK3
Evidence (PubMed): 11804587
Next: step 10

Reaction 10: PAK1-3 autophosphorylates
Reaction: 2 ATP [cytosol] + p-VAV family:PIP3:RAC1:GTP:PAK 1-3 [plasma membrane] => p-S,T-PAK1,2,3 [cytosol] + p-VAV family:PIP3:RAC1:GTP [plasma membrane] + 2 ADP [cytosol]
Catalysed by: PAK1,2,3 dimer [cytosol], protein serine/threonine kinase activity (EC 2.7.11.-)
Where:
  p-S,T-PAK1,2,3 = any of p-S144,T423-PAK1 (Pak1), p-S141,T402-PAK2 (Pak2), p-S154,T436-PAK3 (Pak3)
  p-S144,T423-PAK1 (Pak1): with O-phospho-L-serine at 144, O-phospho-L-threonine at 423
  p-S141,T402-PAK2 (Pak2): with O-phospho-L-serine at 141, O-phospho-L-threonine at 402
  p-S154,T436-PAK3 (Pak3): with O-phospho-L-serine at 154, O-phospho-L-threonine at 436
Evidence (PubMed): 10075701, 11278486
Next: step 11

Reaction 11: PAK1-3 phosphorylates VE-cadherin
Reaction: ATP [cytosol] + VE-cadherin-Catenin complex [plasma membrane] => p-S665-VE-cadherin-Catenin complex [plasma membrane] + ADP [cytosol]
Catalysed by: p-S,T-PAK1,2,3 [cytosol], protein serine/threonine kinase activity (EC 2.7.11.-)
Where:
  VE-cadherin-Catenin complex = complex of VE-cadherin homologue A0A0G2K0I6, CTNNA1, Beta-catenin/gamma catenin, CTNND1
  Beta-catenin/gamma catenin = any of beta-catenin, JUP
  beta-catenin = any of CTNNB1
  p-S665-VE-cadherin-Catenin complex = complex of CTNNA1, p-S665-VE-cadherin homologue A0A0G2K0I6, Beta-catenin/gamma catenin, CTNND1
  p-S665-VE-cadherin homologue A0A0G2K0I6: with O-phospho-L-serine at 665
Evidence (PubMed): 15662029, 22689825, 17060906

Reaction 12: PIP3 recruits PDPK1 to the membrane
Reaction: PDPK1 [cytosol] + PIP3 [plasma membrane] => PDPK1:PIP3 [plasma membrane]
Where:
  PDPK1:PIP3 = complex of PIP3, PDPK1
Evidence (PubMed): 9895304
Follows, from another pathway: PI3K alpha, beta, gamma convert PIP2 to PIP3; PI3K bound to TRAT1 phosphorylates PIP2 to PIP3; CD28 bound PI3K phosphorylates PIP2 to PIP3; BCAP Signalosome phosphorylates PI(4,5)P2 forming PI(3,4,5)P3; CD19 Signalosome phosphorylates PI(4,5)P2 forming PI(3,4,5)P3; PI3K produces PIP3 and other phosphatidyl inositides; VEGFA dimer:p-6Y-VEGFR2 dimer:PI3K phosphorylates PIP2 to PIP3; G beta:gamma activated PI3Kgamma converts PIP2 to PIP3; PI3K phosphorylates PIP2 to PIP3
Next: step 14

Reaction 13: mTORC2 phosphorylates AKT at S473
Reaction: ATP [cytosol] + AKT:PIP3 [plasma membrane] => p-S-AKT:PIP3 [plasma membrane] + ADP [cytosol]
Catalysed by: mTORC2:PIP3 [plasma membrane], protein serine/threonine kinase activity (active unit: MTOR) (EC 2.7.11.-)
Inhibitors (-): AKT:PIP3:THEM4/TRIB3 [plasma membrane]
Where:
  AKT:PIP3 = complex of PIP3, AKT
  AKT = any of AKT1, AKT2, AKT3
  p-S-AKT:PIP3 = complex of PIP3, p-S-AKT
  p-S-AKT = any of p-S473-AKT1 (Akt1), p-S474-AKT2 (Akt2), p-S472-AKT3 (Akt3)
  p-S473-AKT1 (Akt1): with O-phospho-L-serine at 473
  p-S474-AKT2 (Akt2): with O-phospho-L-serine at 474
  p-S472-AKT3 (Akt3): with O-phospho-L-serine at 472
  mTORC2:PIP3 = complex of RICTOR, MTOR, MLST8, MAPKAP1:PIP3, PRR5
  MAPKAP1:PIP3 = complex of Mapkap1, PIP3
  AKT:PIP3:THEM4/TRIB3 = complex of THEM4/TRIB3, AKT:PIP3
  THEM4/TRIB3 = any of THEM4, TRIB3
Evidence (PubMed): 15314020, 15268862, 12167717, 15467718, 19303758, 15718470
Follows, from another pathway: PIP3 recruits AKT to the membrane
Next: step 14

Reaction 14: AKT binds PDPK1
Reaction: PDPK1:PIP3 + p-S-AKT:PIP3 => p-S-AKT:PDPK1:PIP3
Takes place in: plasma membrane
Where:
  p-S-AKT:PDPK1:PIP3 = complex of PDPK1:PIP3, p-S-AKT:PIP3
Evidence (PubMed): 12167717, 15718470

Genes (27): A0A0G2K0I6, Akt1, Akt2, Akt3, Calm3, Cav1, Ctnna1, Ctnnb1, Ctnnd1, Hsp90aa1, Jup, Mapkap1, Mlst8, Mtor, Nos3, Pak1, Pak2, Pak3, Pdpk1, Prr5, Rac1, Rictor, Them4, Trib3, Vav1, Vav2, Vav3

Pathway: VEGFR2 mediated vascular permeability
Reactome R-RNO-5218920

Part of: VEGFA-VEGFR2 Pathway

Evidence (PubMed): 9169492, 17008595, 12062722